Organism: Etheostoma spectabile. Proteins placed by automatic annotation (unreviewed entries).

Member: very-long-chain 3-oxoacyl-CoA synthase (EC 2.3.1.199). Genes: ELOVL4 (FQN60_016920, A0A5J5DE16)
  a very-long-chain acyl-CoA + malonyl-CoA + H(+) = a very-long-chain 3-oxoacyl-CoA + CO2 + CoA [RHEA:32727]
Member: very-long-chain 3-oxoacyl-CoA synthase (EC 2.3.1.199). Genes: ELOVL6 (FQN60_009998, A0A5J5D6I5)
  a very-long-chain acyl-CoA + malonyl-CoA + H(+) = a very-long-chain 3-oxoacyl-CoA + CO2 + CoA [RHEA:32727]
  hexadecanoyl-CoA + malonyl-CoA + H(+) = 3-oxooctadecanoyl-CoA + CO2 + CoA [RHEA:35315]
  (9Z)-octadecenoyl-CoA + malonyl-CoA + H(+) = 3-oxo-(11Z)-eicosenoyl-CoA + CO2 + CoA [RHEA:36511]
  (9Z,12Z)-octadecadienoyl-CoA + malonyl-CoA + H(+) = (11Z,14Z)-3-oxoicosa-11,14-dienoyl-CoA + CO2 + CoA [RHEA:36503]
  (9Z,12Z,15Z)-octadecatrienoyl-CoA + malonyl-CoA + H(+) = (11Z,14Z,17Z)-3-oxoeicosatrienoyl-CoA + CO2 + CoA [RHEA:36523]
  (9Z)-hexadecenoyl-CoA + malonyl-CoA + H(+) = 3-oxo-(11Z)-octadecenoyl-CoA + CO2 + CoA [RHEA:39675]
  dodecanoyl-CoA + malonyl-CoA + H(+) = 3-oxotetradecanoyl-CoA + CO2 + CoA [RHEA:60140]
  tetradecanoyl-CoA + malonyl-CoA + H(+) = 3-oxohexadecanoyl-CoA + CO2 + CoA [RHEA:39167]
Member: [acyl-carrier-protein] S-malonyltransferase (EC 2.3.1.39). Genes: FQN60_013541 (A0A5J5CI76)
  holo-[ACP] + malonyl-CoA = malonyl-[ACP] + CoA [RHEA:41792]
Member: very-long-chain (3R)-3-hydroxyacyl-CoA dehydratase (EC 4.2.1.134). Genes: FQN60_017489 (A0A5J5CDT7), FQN60_013617 (A0A5J5CJ18)
  a very-long-chain (3R)-3-hydroxyacyl-CoA = a very-long-chain (2E)-enoyl-CoA + H2O [RHEA:45812]
  (3R)-hydroxyhexadecanoyl-CoA = (2E)-hexadecenoyl-CoA + H2O [RHEA:39159]

Pathway: fatty acid biosynthesis (lipid metabolism) in Etheostoma spectabile.
